Transmission across Electrical Synapses

Organism: Danio rerio
Source: Reactome R-DRE-112307

Inferred computationally, by protein orthology, from the curated human pathway; names of forms and residue numbers follow that pathway's proteins.

Parent pathway: Neuronal System
Child pathways:
- Electric Transmission Across Gap Junctions

Participating genes (sub-pathways included) (4): gja10a, gjd2b, panx1b, panx2